Organism: Allium sativum
Source: MapMan bin assignment (PLAZA 5.0)

Genes assigned to this bin (6):
Asa5G03252, Asa5G05605, Asa7G01685, Asa7G01687, Asa7G01702, Asa7G01705

MapMan bin: Cell wall organisation > cutin and suberin > cuticular lipid formation > alkane-forming pathway > CER1-CER3 alkane-forming complex > aldehyde decarbonylase component CER1
Identifier: 21.9.1.7.1.1
Parent bin: Cell wall organisation > cutin and suberin > cuticular lipid formation > alkane-forming pathway > CER1-CER3 alkane-forming complex
